# RNA biosynthesis > transcriptional regulation > bZIP  transcription factor superfamily > transcription factor (bZIP)

Organism: Chara braunii
Source: MapMan bin assignment (PLAZA 5.0)

Genes assigned to this bin (11):
CBR_g55475, CBR_g46185, CBR_g18742, CBR_g23827, CBR_g8959, CBR_g2865, CBR_g29467, CBR_g67687, CBR_g2925, CBR_g30825, CBR_g29348

Identifier: 15.5.4.1
Parent bin: RNA biosynthesis > transcriptional regulation > bZIP  transcription factor superfamily
